MapMan bin: Protein translocation > endoplasmic reticulum > GET post-translational insertion system > GET4-GET5 scaffold subcomplex
Species: Daucus carota
Database: MapMan bin assignment (PLAZA 5.0)
Identifier: 23.3.2.3
Parent bin: Protein translocation > endoplasmic reticulum > GET post-translational insertion system
Child terms with annotated genes: Protein translocation > endoplasmic reticulum > GET post-translational insertion system > GET4-GET5 scaffold subcomplex > GET3-recruitment component GET4 (1); Protein translocation > endoplasmic reticulum > GET post-translational insertion system > GET4-GET5 scaffold subcomplex > component SGT2 (1)

Protein translocation > endoplasmic reticulum > GET post-translational insertion system > GET4-GET5 scaffold subcomplex > GET3-recruitment component GET4 (1):
DCAR_006464

Protein translocation > endoplasmic reticulum > GET post-translational insertion system > GET4-GET5 scaffold subcomplex > component SGT2 (1):
DCAR_014089
